Organism: Lotus japonicus
Source: MapMan bin assignment (PLAZA 5.0)

Polypeptide (5):
Lj5g0012204, Lj3g0023630, Lj5g0026068, Lj4g0001726, Lj2g0027990

Receptor (5):
Lj2g0015047, Lj3g0023731, Lj3g0026909, Lj4g0015399, Lj6g0019000

MapMan bin: Phytohormone action > signalling peptides > NCRP (non-cysteine-rich-peptide) category > IDL-peptide activity
Identifier: 11.10.1.5
Parent bin: Phytohormone action > signalling peptides > NCRP (non-cysteine-rich-peptide) category
Child terms with annotated genes: Phytohormone action > signalling peptides > NCRP (non-cysteine-rich-peptide) category > IDL-peptide activity > IDA/IDL-precursor polypeptide (5); Phytohormone action > signalling peptides > NCRP (non-cysteine-rich-peptide) category > IDL-peptide activity > IDA/IDL-peptide receptor (HAESA) (5)
